CRISPR-Cas system in uncultured Gellertiella

Genome GCF_963457605.1 (Alphaproteobacteria); 8 of 46 orthologous groups present.

- Cas3, CRISPR-Cas type I system-associated endonuclease/helicase Cas3 (COG1203): R2K59_RS04645 (WP_316655126.1, 753 aa)
- Cas2, CRISPR/Cas system-associated endoribonuclease Cas2 (COG1343): R2K59_RS04615 (WP_316655114.1, 96 aa)
- Cas4, CRISPR/Cas system-associated exonuclease Cas4, RecB family (COG1468): R2K59_RS04625 (WP_316655118.1, 222 aa)
- Cas1, CRISPR-Cas system-associated integrase Cas1 (COG1518): R2K59_RS04620 (WP_316655116.1, 344 aa)
- Cas5, CRISPR/Cas system-associated protein Cas5, RAMP superfamily (COG1688): R2K59_RS04640 (WP_316655124.1, 222 aa)
- Csa3, CRISPR-associated protein Csa3, CARF domain (COG3415): R2K59_RS03305 (WP_316651399.1, 314 aa), R2K59_RS03630 (WP_316654795.1, 316 aa), R2K59_RS07880 (WP_316656198.1, 319 aa), R2K59_RS08875 (WP_316656572.1, 316 aa), R2K59_RS16350 (WP_316653162.1, 304 aa)
- Cas7, CRISPR-Cas system type I effector complex subunit Cas7,  RAMP superfamily (COG3649): R2K59_RS04630 (WP_316655121.1, 316 aa)
- Cas8c, CRISPR-Cas system type I-C effector complex large subunit Cas8c (COG5941): R2K59_RS04635 (WP_316655122.1, 589 aa)
Not found in this genome: Csm5 (COG1332), Cmr4 (COG1336), Csm3 (COG1337), Cas10 (COG1353), Cmr1 (COG1367), Csm2 (COG1421), Csx1 (COG1517), Csm4 (COG1567), Cas6 (COG1583), Cmr6 (COG1604), Cmr3 (COG1769), Cas7 (COG1857), Cas3 (COG2254), Cmr5 (COG3337), Cas9 (COG3513), Csm6 (COG4006), Cas4 (COG4343), Cas6a (COG5551), Cas10d (COG5930), Cas12a (COG5931), Cas3f (COG5932), Cas5f (COG5933), Cas6e (COG5934), Cas6f (COG5935), Cas7f (COG5936), Cas8a4 (COG5937), Cas8b1 (COG5938), Cas8b2 (COG5939), Cas8b3 (COG5940), Cas8e (COG5942), Cas8f (COG5943), Cas8g1 (COG5944), Csb1gr7 (COG5945), Csb5gr5 (COG5946), Csc1gr5 (COG5947), Csc2gr7 (COG5948), Cse2gr11 (COG5949), Csx10gr5 (COG5950)
